A KEGG organism pathway
Organism: Spiroplasma corruscae (Prokaryotes > Bacteria > Mycoplasmatota > Spiroplasma)
The steps and any description are KEGG's general ones. This genome's genes are matched to them by orthology.

[Reactions]
D-Glucose 1-phosphate <=> D-Glucose 6-phosphate (R08639, EC 5.4.2.2). Catalysed by phosphoglucomutase: manB (SCORR_v1c07590).
D-Glucose => D-Glucose 6-phosphate. ATP + D-Glucose <=> ADP + D-Glucose 6-phosphate (R00299, EC 2.7.1.2). Catalysed by glucokinase: glk (SCORR_v1c02990).

The pathway described above: Streptomycin biosynthesis - Spiroplasma corruscae
KEGG pathway scou00521
Class: Metabolism > Biosynthesis of other secondary metabolites
